Organism: Lotus japonicus
Source: PlantRegMap
Method: promoter motif matches that lie in conserved elements or pass the FunTFBS conservation filter

Targets with a functional binding site (FunTFBS) (25):
Lj0g3v0118889, Lj0g3v0151319, Lj0g3v0206639, Lj0g3v0253859, Lj0g3v0279439, Lj0g3v0319779, Lj0g3v0350789, Lj1g3v1783170, Lj1g3v2267230, Lj1g3v3596010, Lj2g3v0276630, Lj2g3v0741700, Lj3g3v1642220, Lj3g3v2691700, Lj3g3v2693540, Lj3g3v3338580, Lj4g3v0332640, Lj4g3v1345670, Lj5g3v1341920, Lj5g3v1341940, Lj5g3v1484550, Lj5g3v1774830, Lj5g3v1774840, Lj5g3v2298170, Lj6g3v1319730

Targets with a motif in a conserved element (86):
Lj0g3v0316909, Lj3g3v0462140, Lj0g3v0355379, Lj0g3v0296729, Lj0g3v0313219, Lj0g3v0311759, Lj1g3v2611330, Lj5g3v1699460, Lj0g3v0293469, Lj0g3v0315389, Lj0g3v0327929, Lj0g3v0288759, Lj0g3v0329849, Lj0g3v0333779, Lj0g3v0303339, Lj0g3v0288769, Lj0g3v0352599, Lj0g3v0358839, Lj0g3v0325159, Lj0g3v0362459, Lj1g3v1290480, Lj0g3v0361579, Lj0g3v0340619, Lj2g3v1645520, Lj0g3v0354589,
Lj0g3v0335109, Lj5g3v0310150, Lj5g3v1359320, Lj0g3v0292379, Lj0g3v0332039, Lj0g3v0213419, Lj0g3v0316159, Lj0g3v0346909, Lj0g3v0346399, Lj4g3v1936590, Lj0g3v0303329, Lj0g3v0340779, Lj1g3v1290510, Lj0g3v0324069, Lj0g3v0362499, Lj0g3v0229989, Lj5g3v1401620, Lj0g3v0305559, Lj0g3v0334339, Lj0g3v0149629, Lj0g3v0319789, Lj0g3v0346649, Lj0g3v0312179, Lj4g3v1464070, Lj0g3v0293949,
Lj0g3v0312169, Lj0g3v0229969, Lj1g3v0395660, Lj3g3v0462390, Lj0g3v0346729, Lj5g3v1359310, Lj3g3v0462400, Lj0g3v0349759, Lj5g3v1359300, Lj0g3v0296739, Lj0g3v0262829, Lj0g3v0298689, Lj3g3v3639100, Lj0g3v0315709, Lj4g3v1880330, Lj0g3v0351409, Lj4g3v2991210, Lj4g3v2754340, Lj0g3v0301349, Lj0g3v0345419, Lj4g3v2754320, Lj0g3v0300279, Lj0g3v0319689, Lj0g3v0316779, Lj0g3v0086309,
Lj0g3v0302909, Lj0g3v0319719, Lj1g3v4741430, Lj0g3v0021349, Lj0g3v0302239, Lj3g3v0462130, Lj0g3v0299389, Lj0g3v0161899, Lj1g3v2809520, Lj0g3v0345949, Lj0g3v0325589

Regulon: Lj4g3v1802450 targets
